Butanoate metabolism in marine actinobacterium PHSC20C1
Subsystem of EMBL GEMs marine actinobacterium PHSC20C1, a genome-scale metabolic model of marine actinobacterium PHSC20C1. It holds 3 reactions and 2 genes.
The model file names no subsystems; reactions are grouped by the subsystem or pathway that their identifiers have in BiGG, VMH, KEGG or MetaCyc, so a group may be only a fragment of its pathway.

- Nicotinamide adenine dinucleotide + R Acetoin => H+ + Nicotinamide adenine dinucleotide - reduced + Diacetyl in the cytosol. Acetoin dehydrogenase (EC 1.1.1.303), encoded by WP_009773732.1.
- Nicotinamide adenine dinucleotide phosphate + R Acetoin => H+ + Nicotinamide adenine dinucleotide phosphate - reduced + Diacetyl in the cytosol. Acetoin dehydrogenase, encoded by WP_009773732.1.
- CO2 + H2O <=> H+ + Bicarbonate in the cytosol. HCO3 equilibration reaction (EC 4.2.1.1), encoded by WP_040799891.1 (can also be spontaneous).